A KEGG organism pathway
Organism: Saxibacter everestensis (Prokaryotes > Bacteria > Actinomycetota > Saxibacter)
Genes are placed on KEGG's reference pathway by orthology. The organism may not use every step.

## Reaction sequence 1
(1) L-Aspartate => Iminoaspartate. L-Aspartate + Oxygen <=> Iminoaspartate + Hydrogen peroxide (R00481, EC 1.4.3.16). Catalysed by L-aspartate oxidase: LWF01_09860.
(2) Iminoaspartate => Quinolinate. Quinolinate + 2 H2O + Orthophosphate <=> Iminoaspartate + Glycerone phosphate (R04292, EC 2.5.1.72). Catalysed by quinolinate synthase: nadA (LWF01_09855).
(3) Quinolinate => Nicotinate D-ribonucleotide. Nicotinate D-ribonucleotide + Diphosphate + CO2 <=> Quinolinate + 5-Phospho-alpha-D-ribose 1-diphosphate (R03348, EC 2.4.2.19). Catalysed by nicotinate-nucleotide pyrophosphorylase (carboxylating): nadC (LWF01_09865).
(4) Nicotinate D-ribonucleotide <=> Deamino-NAD+. ATP + Nicotinate D-ribonucleotide <=> Diphosphate + Deamino-NAD+ (R03005, EC 2.7.7.18). Catalysed by nicotinate-nucleotide adenylyltransferase: nadD (LWF01_09590).
(5) Deamino-NAD+ => NAD+. ATP + Deamino-NAD+ + Ammonia <=> AMP + Diphosphate + NAD+ (R00189, EC 6.3.1.5). Catalysed by NAD+ synthase: nadE (LWF01_09215).

## Further reactions
Maleic acid <=> Fumarate (R01087, EC 5.2.1.1). Catalysed by maleate isomerase: LWF01_01455.
Succinate semialdehyde => Succinate. Succinate semialdehyde + NAD+ + H2O <=> Succinate + NADH + H+ (R00713, EC 1.2.1.16). Catalysed by succinate-semialdehyde dehydrogenase / glutarate-semialdehyde dehydrogenase: LWF01_09220, LWF01_14580, LWF01_16355, LWF01_18455.
Succinate semialdehyde => Succinate. Succinate semialdehyde + NADP+ + H2O <=> Succinate + NADPH + H+ (R00714, EC 1.2.1.16, 1.2.1.79). Catalysed by succinate-semialdehyde dehydrogenase / glutarate-semialdehyde dehydrogenase: LWF01_09220, LWF01_14580, LWF01_16355, LWF01_18455.
6-Oxo-1,4,5,6-tetrahydronicotinate => 2-Formylglutarate. 6-Oxo-1,4,5,6-tetrahydronicotinate + 2 H2O <=> 2-Formylglutarate + Ammonia (R07984, EC 3.5.2.18). Catalysed by enamidase: LWF01_16590.
Nicotinate D-ribonucleotide <=> Nicotinate. Nicotinate D-ribonucleotide + Diphosphate + ADP + Orthophosphate <=> Nicotinate + 5-Phospho-alpha-D-ribose 1-diphosphate + ATP + H2O + H+ (R01724, EC 6.3.4.21). Catalysed by nicotinate phosphoribosyltransferase: LWF01_11735.
Nicotinate D-ribonucleotide => Nicotinate D-ribonucleoside. Nicotinate D-ribonucleotide + H2O <=> Nicotinate D-ribonucleoside + Orthophosphate (R03346, EC 3.1.3.5). Catalysed by 5'-nucleotidase: LWF01_03700; 5'-nucleotidase: LWF01_08020.
Nicotinate D-ribonucleoside <=> Nicotinate. Nicotinate D-ribonucleoside + Orthophosphate <=> Nicotinate + alpha-D-Ribose 1-phosphate + H+ (R02295, EC 2.4.2.1). Catalysed by purine-nucleoside phosphorylase: LWF01_11065.
Deamino-NAD+ => Nicotinate D-ribonucleotide. Deamino-NAD+ + H2O <=> AMP + Nicotinate D-ribonucleotide (R03004, EC 3.6.1.22). Catalysed by NAD+ diphosphatase: nudC (LWF01_10285).
Nicotinamide => Nicotinate. Nicotinamide + H2O <=> Nicotinate + Ammonia (R01268, EC 3.5.1.19). Catalysed by nicotinamidase/pyrazinamidase: LWF01_11740.
NAD+ => Nicotinamide D-ribonucleotide. NAD+ + H2O <=> AMP + Nicotinamide D-ribonucleotide (R00103, EC 3.6.1.22). Catalysed by NAD+ diphosphatase: nudC.
Nicotinamide D-ribonucleotide <=> NAD+. ATP + Nicotinamide D-ribonucleotide <=> Diphosphate + NAD+ (R00137, EC 2.7.7.18). Catalysed by nicotinate-nucleotide adenylyltransferase: nadD.
NAD+ => NADP+. ATP + NAD+ <=> ADP + NADP+ (R00104, EC 2.7.1.23). Catalysed by NAD+ kinase: LWF01_05265.
Nicotinamide D-ribonucleotide => Nicotinate D-ribonucleotide. Nicotinamide D-ribonucleotide + H2O <=> Nicotinate D-ribonucleotide + Ammonia (R02322, EC 3.5.1.42). Catalysed by nicotinamide-nucleotide amidase: LWF01_04985.
Nicotinamide D-ribonucleotide => Nicotinamide-beta-riboside. Nicotinamide D-ribonucleotide + H2O <=> Nicotinamide-beta-riboside + Orthophosphate (R02323, EC 3.1.3.5). Catalysed by 5'-nucleotidase: LWF01_03700; 5'-nucleotidase: LWF01_08020.
Nicotinamide-beta-riboside <=> Nicotinamide. Nicotinamide-beta-riboside + Orthophosphate <=> Nicotinamide + alpha-D-Ribose 1-phosphate (R02294, EC 2.4.2.1). Catalysed by purine-nucleoside phosphorylase: LWF01_11065.

Name of this pathway: Nicotinate and nicotinamide metabolism - Saxibacter everestensis
KEGG pathway sevr00760
Class: Metabolism > Metabolism of cofactors and vitamins

## Modules complete in this genome
NAD biosynthesis, aspartate => quinolinate => NAD (M00115)
